One subsystem of modelc (27410/27410-2020-group-project-group-7_vibrio-natriegens), a genome-scale metabolic model of Vibrio natriegens NBRC 15636 = ATCC 14048 = DSM 759: 6 reactions and 3 genes.
The model file names no subsystems; reactions are grouped by the subsystem or pathway that their identifiers have in BiGG, VMH, KEGG or MetaCyc, so a group may be only a fragment of its pathway.

1. Acetyl CoA C acyltransferase  decanoyl CoA, EC 2.3.1.16
   Acetyl-CoA + Decanoyl CoA <-> 3-Oxododecanoyl-CoA + CoA  (cytosol)

2. Acetyl CoA C acyltransferase  dodecanoyl CoA
   Acetyl-CoA + Dodecanoyl CoA n C120CoA <-> 3-Oxotetradecanoyl-CoA + CoA  (cytosol)

3. Acyl CoA dehydrogenase  2 methylbutnoyl CoA, EC 1.3.99.2
   O2 + 2 2-Methylbutanoyl-CoA -> 2 H2O + 2 Trans-2-Methylbut-2-enoyl-CoA  (cytosol)
   Genes: WP_020333787.1

4. Acyl CoA dehydrogenase  decanoyl CoA, EC 1.1.1, 1.3.99.3
   NAD+ + Decanoyl CoA <-> Trans-Dec-2-enoyl-CoA + H+ + NADH  (cytosol)
   Genes: WP_020336012.1

5. Acyl CoA dehydrogenase  dodecanoyl CoA
   NAD+ + Dodecanoyl CoA n C120CoA <-> H+ + NADH + Trans Dodec 2 enoyl CoA  (cytosol)
   Genes: WP_020336012.1

6. B-ketoacyl synthetase (n-C14:0), EC 2.3.1.41
   Acetyl-CoA + 17 H+ + 6 Malonyl-CoA + 12 NADPH -> 6 CO2 + 7 CoA + 5 H2O + 12 NADP+ + Tetradecanoate (n-C14:0)  (cytosol)
   Genes: WP_020334842.1

Genes: WP_020333787.1, WP_020336012.1, WP_020334842.1

Subsystem: Lipids